Pathway: Basal transcription factors - Equus asinus (ass)
KEGG pathway eai03022
Organism: Equus asinus (ass) (Eukaryotes > Animals > Mammals > Perissodactyla)
Derived from the reference map by orthology, which does not show that the pathway is active here.
Class: Genetic Information Processing > Transcription

Genes:
  CDK7 (106840136): LOW QUALITY PROTEIN: cyclin-dependent kinase 7 [K02202; EC 2.7.11.22, 2.7.11.23]
  106824399: TATA box-binding protein-like 2 isoform X5 [K03120]
  106824481: LOW QUALITY PROTEIN: TATA-box-binding protein-like [K03120]
  TBPL2 (106826988): LOW QUALITY PROTEIN: TATA box-binding protein-like 2 [K03120]
  TBP (106827776): TATA-box-binding protein [K03120]
  TBPL1 (106837175): TATA box-binding protein-like 1 isoform X2 [K03120]
  GTF2I (106840983): general transcription factor II-I isoform X1 [K03121]
  GTF2A1 (106834797): transcription initiation factor IIA subunit 1 isoform X1 [K03122]
  GTF2A1L (106835493): TFIIA-alpha and beta-like factor isoform X1 [K03122]
  GTF2A2 (106837504): transcription initiation factor IIA subunit 2 [K03123]
  GTF2B (106831584): transcription initiation factor IIB [K03124]
  TAF1 (106828871): LOW QUALITY PROTEIN: transcription initiation factor TFIID subunit 1 [K03125; EC 2.3.1.48, 2.7.11.1]
  TAF12 (106839126): transcription initiation factor TFIID subunit 12 isoform X2 [K03126]
  TAF13 (106827408): transcription initiation factor TFIID subunit 13 [K03127]
  TAF2 (106848043): transcription initiation factor TFIID subunit 2 isoform X1 [K03128]
  TAF4B (106822954): transcription initiation factor TFIID subunit 4B isoform X1 [K03129]
  TAF4 (106823292): LOW QUALITY PROTEIN: transcription initiation factor TFIID subunit 4 [K03129]
  TAF5 (106823417): transcription initiation factor TFIID subunit 5 [K03130]
  TAF5L (106843700): TAF5-like RNA polymerase II p300/CBP-associated factor-associated factor 65 kDa subunit 5L isoform X1 [K03130]
  TAF6L (106826812): TAF6-like RNA polymerase II p300/CBP-associated factor-associated factor 65 kDa subunit 6L isoform X2 [K03131]
  TAF6 (106827834): transcription initiation factor TFIID subunit 6 [K03131]
  TAF7L (106823106): transcription initiation factor TFIID subunit 7-like isoform X1 [K03132]
  TAF7 (106836952): transcription initiation factor TFIID subunit 7 [K03132]
  TAF9B (106846927): transcription initiation factor TFIID subunit 9B [K03133]
  TAF10 (106838191): LOW QUALITY PROTEIN: transcription initiation factor TFIID subunit 10 [K03134]
  TAF11 (106834568): transcription initiation factor TFIID subunit 11 [K03135]
  GTF2E1 (106823726): general transcription factor IIE subunit 1 [K03136]
  GTF2E2 (106824476): transcription initiation factor IIE subunit beta [K03137]
  GTF2F1 (106832754): general transcription factor IIF subunit 1 [K03138]
  GTF2F2 (106829658): general transcription factor IIF subunit 2 [K03139; EC 5.6.2.-]
  GTF2H1 (106837533): general transcription factor IIH subunit 1 [K03141]
  GTF2H2 (106838053): general transcription factor IIH subunit 2 [K03142]
  GTF2H3 (106842341): general transcription factor IIH subunit 3 isoform X1 [K03143]
  GTF2H4 (106825499): general transcription factor IIH subunit 4 [K03144]
  CCNH (106841207): cyclin-H [K06634]
  MNAT1 (106846069): CDK-activating kinase assembly factor MAT1 isoform X1 [K10842]
  ERCC3 (106834093): general transcription and DNA repair factor IIH helicase subunit XPB isoform X1 [K10843; EC 5.6.2.4]
  ERCC2 (106843735): general transcription and DNA repair factor IIH helicase subunit XPD [K10844; EC 5.6.2.3]
  GTF2H5 (106834933): general transcription factor IIH subunit 5 [K10845]
  TAF9 (106838057): transcription initiation factor TFIID subunit 9 [K14535]
  TAF8 (106824563): transcription initiation factor TFIID subunit 8 isoform X1 [K14649]
  TAF3 (106831231): transcription initiation factor TFIID subunit 3 isoform X1 [K14650]
  TAF15 (106844658): TATA-binding protein-associated factor 2N [K14651]
